Organism: Oscillatoria nigro-viridis PCC 7112, genome GCF_000317475.1 (Cyanobacteriota); 4 of 10 orthologous groups of one pathway present.

- ThrA, Homoserine dehydrogenase (COG0460; EC 1.1.1.3): OSC7112_RS29075 (WP_015179260.1, 438 aa)
- MetH1, Methionine synthase I (cobalamin-dependent), methyltransferase domain (COG0646; EC 2.1.1.13): OSC7112_RS01345 (WP_015174234.1, 1231 aa)
- MetH2, Methionine synthase I, cobalamin-binding domain (COG1410; EC 2.1.1.13): OSC7112_RS01345 (WP_015174234.1, 1231 aa)
- MetK, S-adenosylmethionine synthetase (COG0192; EC 2.5.1.6): OSC7112_RS10995 (WP_015175972.1, 420 aa)
Not found in this genome: MetA (COG1897), MetC (COG0626), MET2 (COG2021), MET17 (COG2873), MetE (COG0620), MetK2 (COG1812)

Pathway or system: Methionine biosynthesis.
